D-gluconate degradation in Aspergillus indologenus CBS 114.80

Class: Carbohydrate acid metabolism. Proteins placed by automatic annotation (unreviewed entries).

Member: gluconokinase (EC 2.7.1.12). Genes: BP00DRAFT_455920 (A0A2V5IFI3), BP00DRAFT_388266 (A0A2V5IMJ4)
  D-gluconate + ATP = 6-phospho-D-gluconate + ADP + H(+) [RHEA:19433]
